Pathway: Lysine degradation - Anaerococcus prevotii
KEGG pathway apr00310
Organism: Anaerococcus prevotii (Prokaryotes > Bacteria > other Bacillota > Anaerococcus)
Derived from the reference map by orthology, which does not show that the pathway is active here.
Class: Metabolism > Amino acid metabolism

## Reactions
Acetoacetyl-CoA => Acetyl-CoA. 2 Acetyl-CoA <=> CoA + Acetoacetyl-CoA (R00238, EC 2.3.1.9). Catalysed by acetyl-CoA C-acetyltransferase: Apre_1351.
4-Trimethylammoniobutanal => 4-Trimethylammoniobutanoate. 4-Trimethylammoniobutanal + NAD+ + H2O <=> 4-Trimethylammoniobutanoate + NADH + H+ (R03283, EC 1.2.1.3). Catalysed by aldehyde dehydrogenase (NAD+): Apre_0503, Apre_1153, Apre_1244.
